TCA cycle in Massilistercora timonensis Marseille-P3756

Genome GCF_900312975.1 (Clostridia); 8 of 16 orthologous groups present.

- GltA, Citrate synthase (COG0372; EC 2.3.3.16): C9996_RS08255 (WP_106790543.1, 456 aa)
  oxaloacetate + acetyl-CoA + H2O = citrate + CoA + H(+)
- AcnA, Aconitase A (COG1048; EC 4.2.1.3): C9996_RS06715 (WP_106789296.1, 759 aa)
  citrate = D-threo-isocitrate
- Icd, Isocitrate dehydrogenase (COG0538; EC 1.1.1.42): C9996_RS00225 (WP_106788125.1, 398 aa)
  D-threo-isocitrate + NADP(+) = 2-oxoglutarate + CO2 + NADPH
- LeuB, Isocitrate dehydrogenase (COG0473; EC 1.1.1.42): C9996_RS02065 (WP_106788551.1, 360 aa)
  D-threo-isocitrate + NADP(+) = 2-oxoglutarate + CO2 + NADPH
- SdhB/FrdB, Succinate dehydrogenase, Fe-S protein subunit (COG0479; EC 1.3.5.1): C9996_RS12060 (WP_106790170.1, 324 aa)
  a quinone + succinate = fumarate + a quinol
- TtdA, Fumarate hydratase class I, N-terminal domain (COG1951; EC 4.2.1.2): C9996_RS12090 (WP_106790175.1, 280 aa)
  (S)-malate = fumarate + H2O
- FumA, Fumarate hydratase class I, C-terminal domain (COG1838; EC 4.2.1.2): C9996_RS12095 (WP_106790176.1, 187 aa)
  (S)-malate = fumarate + H2O
- Mdh, Malate dehydrogenase (COG0039; EC 1.1.1.37): C9996_RS12035 (WP_106790165.1, 314 aa)
  (S)-malate + NAD(+) = oxaloacetate + NADH + H(+)
Not found in this genome: AcnB (COG1049), IcdM (COG2838), SucA (COG0567), SucD (COG0074), SucC (COG0045), SdhA (COG1053), FumC (COG0114), AllD (COG2055)
